stachyose degradation

Organism: Nelumbo nucifera
Source: SacredlotusCyc enzyme list, placed on PMN pathways by enzyme name (computationally predicted pathway/genome database)

Identifier: PWY-6527
Pathway class: Sugar Degradation
Evidence in the reference record: computational

Summary (from the reference record of this pathway):
Translocation of raffinose and stachyose is pronounced in members of the Cucurbitaceae family. One of the photosynthetic products in Cucurbitaceae is translocated as raffinose and stachyose [PMID 12943544]. Galactose metabolism in fruits is poorly understood as compared to sucrose metabolism, Cucurbitaceae plants are excellent models to elucidate the various pathways of galactose metabolism, particularly those involved in fruit ripening [PMID 16829585]. This pathway describes the degradation of stachyose and raffinose and recruitment of α-D-galactose into the fruit sink where a series of enzymes phosphorylate them. Free galactose is not present in the sink tissues. The raffinose and stachyose oligosaccharides are first subjected to α-galactosidase activity, which release free galactose into the sink tissue. The pathway begins by the hydrolytic removal of α-D-galactose and is translocated into the fruit sink [PMID 16662141].

Steps:
1. stachyose + H2O => raffinose + α-D-galactopyranose (EC 3.2.1.22; RXN-11501)
   no enzyme is linked to this step in the database
2. raffinose + H2O => α-D-galactopyranose + sucrose (EC 3.2.1; RXN-11502)
   no enzyme is linked to this step in the database
3. α-D-galactopyranose + ATP => H+ + α-D-galactose 1-phosphate + ADP (EC 2.7.1.6; GALACTOKIN-RXN)
   enzyme: galactokinase, encoded by LOC104598734
   follows step 4
4. H+ + α-D-galactose 1-phosphate + UTP => UDP-α-D-galactose + diphosphate (EC 2.7.7.10, 2.7.7.64; UTPHEXPURIDYLYLTRANS-RXN)
   enzyme: UDP-galactose pyrophosphorylase, encoded by LOC104606683, LOC104597685
   follows step 5
5. UDP-α-D-galactose <=> UDP-α-D-glucose (EC 5.1.3.2; UDPGLUCEPIM-RXN)
   enzyme: UDP-glucose 4-epimerase, encoded by LOC104598734, LOC104613436, LOC104595612, LOC104608755, LOC104606279, LOC104608756
6. UDP-α-D-glucose + α-D-galactose 1-phosphate => UDP-α-D-galactose + α-D-glucopyranose 1-phosphate (EC 2.7.7.12; GALACTURIDYLYLTRANS-RXN)
   no enzyme is linked to this step in the database
   follows step 3
7. α-D-glucopyranose 1-phosphate + UTP + H+ <=> UDP-α-D-glucose + diphosphate (EC 2.7.7.64, 2.7.7.9; GLUC1PURIDYLTRANS-RXN)
   no enzyme is linked to this step in the database
   follows step 5, 3

Genes (8): LOC104598734, LOC104606683, LOC104597685, LOC104613436, LOC104595612, LOC104608755, LOC104606279, LOC104608756
